Pathway: Amino sugar and nucleotide sugar metabolism - Cryptococcus gattii
KEGG pathway cgi00520
Organism: Cryptococcus gattii (Eukaryotes > Fungi > Basidiomycetes > Tremellomycetes)
Derived from the reference map by orthology, which does not show that the pathway is active here.
Class: Metabolism > Glycan biosynthesis and metabolism

[UDP-GlcNAc biosynthesis, eukaryotes, Fru-6P => UDP-GlcNAc (module M00892, complete in this genome)]
1. D-Fructose 6-phosphate => D-Glucosamine 6-phosphate. L-Glutamine + D-Fructose 6-phosphate <=> L-Glutamate + D-Glucosamine 6-phosphate (R00768, EC 2.6.1.16). Catalysed by glutamine---fructose-6-phosphate transaminase (isomerizing): CGB_D5440W.
2. D-Glucosamine 6-phosphate => N-Acetyl-D-glucosamine 6-phosphate. Acetyl-CoA + D-Glucosamine 6-phosphate <=> CoA + N-Acetyl-D-glucosamine 6-phosphate (R02058, EC 2.3.1.4). Catalysed by glucosamine-phosphate N-acetyltransferase: CGB_F2240W.
3. N-Acetyl-D-glucosamine 6-phosphate <=> N-Acetyl-alpha-D-glucosamine 1-phosphate (R08193, EC 5.4.2.3). Catalysed by phosphoacetylglucosamine mutase: CGB_E1350W.
4. N-Acetyl-alpha-D-glucosamine 1-phosphate => UDP-N-acetyl-alpha-D-glucosamine. UTP + N-Acetyl-alpha-D-glucosamine 1-phosphate <=> Diphosphate + UDP-N-acetyl-alpha-D-glucosamine (R00416, EC 2.7.7.23). Catalysed by UDP-N-acetylglucosamine/UDP-N-acetylgalactosamine diphosphorylase: CGB_F4550C.

[UDP-Glc biosynthesis, Glc => UDP-Glc (module M00549, complete in this genome)]
1. alpha-D-Glucose => alpha-D-Glucose 6-phosphate. ATP + alpha-D-Glucose <=> ADP + alpha-D-Glucose 6-phosphate (R01786, EC 2.7.1.1). Catalysed by hexokinase: CGB_B4490C, CGB_L1450C.
2. alpha-D-Glucose 6-phosphate <=> D-Glucose 1-phosphate. D-Glucose 1-phosphate <=> alpha-D-Glucose 6-phosphate (R00959, EC 5.4.2.2). Catalysed by phosphoglucomutase: CGB_N0350C.
3. D-Glucose 1-phosphate <=> UDP-glucose. UTP + D-Glucose 1-phosphate <=> Diphosphate + UDP-glucose (R00289, EC 2.7.7.9). Catalysed by UTP--glucose-1-phosphate uridylyltransferase: CGB_C5570C.

[GDP-Man biosynthesis, Man => GDP-Man (module M01015, complete in this genome)]
1. D-Mannose => D-Mannose 6-phosphate. ATP + D-Mannose <=> ADP + D-Mannose 6-phosphate (R01326, EC 2.7.1.1). Catalysed by hexokinase: CGB_B4490C, CGB_L1450C.
2. D-Mannose 6-phosphate <=> D-Mannose 1-phosphate (R01818, EC 5.4.2.8). Catalysed by phosphomannomutase: CGB_H0230C.
3. D-Mannose 1-phosphate <=> GDP-mannose. GTP + D-Mannose 1-phosphate <=> Diphosphate + GDP-mannose (R00885, EC 2.7.7.13). Catalysed by mannose-1-phosphate guanylyltransferase: CGB_G3240W.

[UDP-Gal biosynthesis, Gal => UDP-Gal (module M00554, complete in this genome)]
1. alpha-D-Galactose => alpha-D-Galactose 1-phosphate. ATP + alpha-D-Galactose <=> ADP + alpha-D-Galactose 1-phosphate (R01092, EC 2.7.1.6). Catalysed by galactokinase: CGB_A1640W.
2. alpha-D-Galactose 1-phosphate <=> UDP-alpha-D-galactose. UDP-glucose + alpha-D-Galactose 1-phosphate <=> D-Glucose 1-phosphate + UDP-alpha-D-galactose (R00955, EC 2.7.7.12). Catalysed by UDPglucose--hexose-1-phosphate uridylyltransferase: CGB_A2470W.

[UDP-Galf biosynthesis, UDP-Glc => UDP-Galf (module M01004, complete in this genome)]
1. UDP-glucose <=> UDP-alpha-D-galactose (R00291, EC 5.1.3.2). Catalysed by UDP-glucose 4-epimerase: CGB_A7560C.
2. UDP-alpha-D-galactose <=> UDP-alpha-D-galactofuranose (R00505, EC 5.4.99.9). Catalysed by UDP-galactopyranose mutase: CGB_G6610W.

[UDP-Xyl/L-Ara biosynthesis, UDP-Glc => UDP-Xyl => UDP-L-Ala (module M00997, partly present)]
1. UDP-glucose => UDP-glucuronate. UDP-glucose + H2O + 2 NAD+ <=> UDP-glucuronate + 2 NADH + 2 H+ (R00286, EC 1.1.1.22). Catalysed by UDPglucose 6-dehydrogenase: CGB_D0330C.
2. UDP-glucuronate => UDP-D-xylose. UDP-glucuronate <=> UDP-D-xylose + CO2 (R01384, EC 4.1.1.35). Catalysed by UDP-glucuronate decarboxylase: CGB_G3260C.
3. UDP-D-xylose <=> UDP-L-arabinose. Reaction R01473. No gene is listed for this step.

[Further reactions]
  N-Acetyl-alpha-D-galactosamine 1-phosphate <=> UDP-N-acetyl-D-galactosamine. UTP + N-Acetyl-alpha-D-galactosamine 1-phosphate <=> Diphosphate + UDP-N-acetyl-D-galactosamine (R10183, EC 2.7.7.83). Catalysed by UDP-N-acetylglucosamine/UDP-N-acetylgalactosamine diphosphorylase: CGB_F4550C.
  D-Fructose 6-phosphate <=> D-Mannose 6-phosphate. D-Mannose 6-phosphate <=> D-Fructose 6-phosphate (R00772, EC 5.3.1.8). Catalysed by mannose-6-phosphate isomerase: CGB_H3390C, CGB_I2400C.
  D-Glucosamine 6-phosphate => D-Fructose 6-phosphate. D-Glucosamine 6-phosphate + H2O <=> D-Fructose 6-phosphate + Ammonia (R00765, EC 3.5.99.6). Catalysed by glucosamine-6-phosphate deaminase: CGB_M1250C.
  UDP-N-acetyl-alpha-D-glucosamine => Chitin. UDP-N-acetyl-alpha-D-glucosamine + Chitin <=> UDP + Chitin (R02335, EC 2.4.1.16). Catalysed by chitin synthase: CGB_A5540W, CGB_C9650W, CGB_E4240C, CGB_F4460C, CGB_G0020C, CGB_G3300C, CGB_L2690C, CGB_N3200W.
  Chitin => N-Acetyl-D-glucosamine. Chitin + H2O <=> N-Acetyl-D-glucosamine + Chitin (R01206, EC 3.2.1.14). Catalysed by chitinase: CGB_G4360C, CGB_H4180C, CGB_K3410C.
  N-Acetyl-D-glucosamine 6-phosphate => D-Glucosamine 6-phosphate. N-Acetyl-D-glucosamine 6-phosphate + H2O <=> D-Glucosamine 6-phosphate + Acetate (R02059, EC 3.5.1.25). Catalysed by N-acetylglucosamine-6-phosphate deacetylase: CGB_M2530C.
  D-Glucosamine => D-Glucosamine 6-phosphate. ATP + D-Glucosamine <=> ADP + D-Glucosamine 6-phosphate (R01961, EC 2.7.1.1). Catalysed by hexokinase: CGB_B4490C, CGB_L1450C.
  Chitin => Chitosan. Chitin + n H2O <=> Chitosan + n Acetate (R02333, EC 3.5.1.41). Catalysed by chitin deacetylase: CGB_D6280W.
  Chitin => Chitobiose. Chitin + H2O <=> Chitobiose + Chitin (R02334, EC 3.2.1.14). Catalysed by chitinase: CGB_G4360C, CGB_H4180C, CGB_K3410C.
  Chitobiose => N-Acetyl-D-glucosamine. Chitobiose + H2O <=> 2 N-Acetyl-D-glucosamine (R00022, EC 3.2.1.52). Catalysed by hexosaminidase: CGB_F1600C.
  alpha-D-Glucose 6-phosphate <=> beta-D-Fructose 6-phosphate (R02740, EC 5.3.1.9). Catalysed by glucose-6-phosphate isomerase: CGB_A2080W.
  alpha-D-Glucose 6-phosphate <=> D-Fructose 6-phosphate (R13199, EC 5.3.1.9). Catalysed by glucose-6-phosphate isomerase: CGB_A2080W.
  D-Fructose => D-Fructose 6-phosphate. ATP + D-Fructose <=> ADP + D-Fructose 6-phosphate (R00760, EC 2.7.1.1). Catalysed by hexokinase: CGB_B4490C, CGB_L1450C.

[Compounds on the reference map, across all species]
UDP-glucose; D-Glucose; UDP-N-acetyl-alpha-D-glucosamine; UDP-alpha-D-galactose; D-Fructose 6-phosphate; D-Fructose; GDP-mannose; D-Glucose 1-phosphate; N-Acetyl-D-glucosamine; D-Mannose; UDP-glucuronate; D-Xylose; UDP-D-xylose; D-Glucuronate; UDP-N-acetyl-D-galactosamine; D-Arabinose; L-Arabinose; alpha-D-Glucose; D-Mannose 6-phosphate; GDP-L-fucose; D-Glucosamine; D-Galacturonate; D-Glucosamine 6-phosphate; N-Acetyl-D-glucosamine 6-phosphate; GDP-glucose; alpha-D-Galactose 1-phosphate; Chitin; ADP-glucose; CDP-glucose; UDP-D-galacturonate; D-Mannose 1-phosphate; N-Acetyl-D-mannosamine; alpha-D-Glucose 6-phosphate; Pectin; Chitosan; dTDP-glucose; UDP-L-arabinose; GDP-D-mannuronate; alpha-D-Galactose; L-Fucose; UDP-N-acetylmuramate; N-Acetyl-D-galactosamine; UDP-N-acetyl-D-mannosamine; UDP-apiose; Chitobiose; D-Galactosamine; GDP-L-galactose; 1,4-beta-D-Xylan; Arabinan; N-Acetylmuramate; L-Fucose 1-phosphate; UDP-alpha-D-galactofuranose; alpha-D-Xylose 1-phosphate; beta-L-Arabinose 1-phosphate; 1-Phospho-alpha-D-galacturonate; N-Acetyl-D-mannosamine 6-phosphate; N-Acetyl-alpha-D-glucosamine 1-phosphate; UDP-N-acetyl-3-(1-carboxyvinyl)-D-glucosamine; D-Glucuronate 1-phosphate; D-Glucosaminide; alpha-D-Glucosamine 1-phosphate; N-Acetyl-D-galactosamine 6-phosphate; D-Galactosamine 6-phosphate; UDP-6-sulfoquinovose; GDP-L-gulose; alpha-D-Arabinopyranose 1-phosphate; N-Acetylmuramic acid 6-phosphate; GDP-D-arabinopyranose; N-Acetyl-alpha-D-galactosamine 1-phosphate; UDP-L-arabinofuranose; 1,6-Anhydro-N-acetyl-beta-muramate; N-Acetylmuramic acid alpha-1-phosphate; alpha-D-Galactosamine 1-phosphate

[Modules complete in this genome]
  UDP-Glc biosynthesis, Glc => UDP-Glc (M00549)
  UDP-Gal biosynthesis, Gal => UDP-Gal (M00554)
  UDP-GlcNAc biosynthesis, eukaryotes, Fru-6P => UDP-GlcNAc (M00892)
  UDP-Galf biosynthesis, UDP-Glc => UDP-Galf (M01004)
  GDP-Man biosynthesis, Man => GDP-Man (M01015)
  GDP-Man biosynthesis, Fru-6P => GDP-Man (M01000)

[Related pathways]
  Glycolysis / Gluconeogenesis; Pentose and glucuronate interconversions; Fructose and mannose metabolism; Galactose metabolism; Ascorbate and aldarate metabolism; Starch and sucrose metabolism; N-Glycan biosynthesis; Biosynthesis of various nucleotide sugars
